Lipoprotein biosynthesis (diacylglyceryl transfer) in Algoriphagus boseongensis

Class: Protein modification. Proteins placed by automatic annotation (unreviewed entries).

Member: phosphatidylglycerol--prolipoprotein diacylglyceryl transferase (EC 2.5.1.145). Genes: lgt (DFQ04_0362, A0A4R6T6G7)
  L-cysteinyl-[prolipoprotein] + a 1,2-diacyl-sn-glycero-3-phospho-(1'-sn-glycerol) = an S-1,2-diacyl-sn-glyceryl-L-cysteinyl-[prolipoprotein] + sn-glycerol 1-phosphate + H(+) [RHEA:56712]
